# Starch and sucrose metabolism - Acropora muricata (staghorn coral)
KEGG pathway amua00500
Organism: Acropora muricata (staghorn coral) (Eukaryotes > Animals > other Eumetazoa > Cnidarians)
The steps and any description are KEGG's general ones. This genome's genes are matched to them by orthology.
Only part of this genome's gene assignments is listed here.
Class: Metabolism > Carbohydrate metabolism

Reactions:
  D-Glucose 1-phosphate <=> D-Glucose 6-phosphate (R08639, EC 5.4.2.2). Catalysed by phosphoglucomutase: 136898301.
  D-Glucose => D-Glucose 6-phosphate. ATP + D-Glucose <=> ADP + D-Glucose 6-phosphate (R00299, EC 2.7.1.1). Catalysed by hexokinase: 136913888.
  D-Glucose 6-phosphate => D-Glucose. D-Glucose 6-phosphate + H2O <=> D-Glucose + Orthophosphate (R00303, EC 3.1.3.9). Catalysed by glucose-6-phosphatase: 136908741.
  alpha,alpha-Trehalose => D-Glucose. alpha,alpha-Trehalose + H2O <=> 2 D-Glucose (R00010, EC 3.2.1.28). Catalysed by alpha,alpha-trehalase: 136908839.
  UDP-glucose => D-Glucose 1-phosphate. UDP-glucose + H2O <=> UMP + D-Glucose 1-phosphate (R00287, EC 3.6.1.9). Catalysed by ectonucleotide pyrophosphatase/phosphodiesterase family member 1/3: 136898654.
  D-Fructose => D-Fructose 6-phosphate. ATP + D-Fructose <=> ADP + D-Fructose 6-phosphate (R00760, EC 2.7.1.1). Catalysed by hexokinase: 136913888.
